Pathway: Phosphonate and phosphinate metabolism - Klebsiella huaxiensis
KEGG pathway klw00440
Organism: Klebsiella huaxiensis (Prokaryotes > Bacteria > Enterobacteria > Klebsiella)
The steps and any description are KEGG's general ones. This genome's genes are matched to them by orthology.
Class: Metabolism > Metabolism of other amino acids

## Reactions
- Phosphonoacetaldehyde => Acetaldehyde. Phosphonoacetaldehyde + H2O <=> Acetaldehyde + Orthophosphate (R00747, EC 3.11.1.1). Catalysed by phosphonoacetaldehyde hydrolase: DA718_00355.
- Methylphosphonate => alpha-D-Ribose 1-methylphosphonate 5-triphosphate. ATP + Methylphosphonate <=> alpha-D-Ribose 1-methylphosphonate 5-triphosphate + Adenine (R10185, EC 2.7.8.37). Catalysed by alpha-D-ribose 1-methylphosphonate 5-triphosphate synthase subunit PhnL: phnL (DA718_27180); alpha-D-ribose 1-methylphosphonate 5-triphosphate synthase subunit PhnI: DA718_27165; alpha-D-ribose 1-methylphosphonate 5-triphosphate synthase subunit PhnH: phnH (DA718_27160); alpha-D-ribose 1-methylphosphonate 5-triphosphate synthase subunit PhnG: phnG (DA718_27155).
- alpha-D-Ribose 1-methylphosphonate 5-triphosphate => alpha-D-Ribose 1-methylphosphonate 5-phosphate. alpha-D-Ribose 1-methylphosphonate 5-triphosphate + H2O <=> alpha-D-Ribose 1-methylphosphonate 5-phosphate + Diphosphate (R10186, EC 3.6.1.63). Catalysed by alpha-D-ribose 1-methylphosphonate 5-triphosphate diphosphatase: DA718_27185.
- alpha-D-Ribose 1-methylphosphonate 5-phosphate => Methane + alpha-D-Ribose 1,2-cyclic phosphate 5-phosphate. alpha-D-Ribose 1-methylphosphonate 5-phosphate + S-Adenosyl-L-methionine + Reduced acceptor <=> alpha-D-Ribose 1,2-cyclic phosphate 5-phosphate + Methane + L-Methionine + 5'-Deoxyadenosine + Acceptor (R10204, EC 4.7.1.1). Catalysed by alpha-D-ribose 1-methylphosphonate 5-phosphate C-P lyase: DA718_27170.
- alpha-D-Ribose 1,2-cyclic phosphate 5-phosphate => D-Ribose 1,5-bisphosphate. alpha-D-Ribose 1,2-cyclic phosphate 5-phosphate + H2O <=> D-Ribose 1,5-bisphosphate (R10205, EC 3.1.4.55). Catalysed by phosphoribosyl 1,2-cyclic phosphate phosphodiesterase: phnP (DA718_27195).
- 2-Aminoethylphosphonate => Phosphonoacetaldehyde. 2-Aminoethylphosphonate + Pyruvate <=> Phosphonoacetaldehyde + L-Alanine (R04152, EC 2.6.1.37). Catalysed by 2-aminoethylphosphonate-pyruvate transaminase: phnW (DA718_00350).
